# Purine metabolism - Providencia manganoxydans
KEGG pathway pmag00230
Organism: Providencia manganoxydans (Prokaryotes > Bacteria > Enterobacteria > Providencia)
The steps and any description are KEGG's general ones. This genome's genes are matched to them by orthology.
Only part of this genome's gene assignments is listed here.
Class: Metabolism > Nucleotide metabolism

De novo purine biosynthesis, PRPP + glutamine => IMP (module M00048, complete in this genome):
1. 5-Phospho-alpha-D-ribose 1-diphosphate + L-Glutamine => 5-Phosphoribosylamine. 5-Phosphoribosylamine + Diphosphate + L-Glutamate <=> L-Glutamine + 5-Phospho-alpha-D-ribose 1-diphosphate + H2O (R01072, EC 2.4.2.14). Catalysed by amidophosphoribosyltransferase: purF (JI723_07960).
2. 5-Phosphoribosylamine => 5'-Phosphoribosylglycinamide. ATP + 5-Phosphoribosylamine + Glycine <=> ADP + Orthophosphate + 5'-Phosphoribosylglycinamide (R04144, EC 6.3.4.13). Catalysed by phosphoribosylamine---glycine ligase: purD (JI723_02205).
3. 5'-Phosphoribosylglycinamide => 5'-Phosphoribosyl-N-formylglycinamide. 10-Formyltetrahydrofolate + 5'-Phosphoribosylglycinamide <=> Tetrahydrofolate + 5'-Phosphoribosyl-N-formylglycinamide (R04325, EC 2.1.2.2). Catalysed by phosphoribosylglycinamide formyltransferase 1: purN (JI723_09195). Alternatively: Formate + ATP + 5'-Phosphoribosylglycinamide <=> ADP + Orthophosphate + 5'-Phosphoribosyl-N-formylglycinamide (R06974, EC 6.3.1.21). Catalysed by phosphoribosylglycinamide formyltransferase 2: purT (JI723_05270).
4. 5'-Phosphoribosyl-N-formylglycinamide => 2-(Formamido)-N1-(5'-phosphoribosyl)acetamidine. ATP + 5'-Phosphoribosyl-N-formylglycinamide + L-Glutamine + H2O <=> ADP + Orthophosphate + 2-(Formamido)-N1-(5'-phosphoribosyl)acetamidine + L-Glutamate (R04463, EC 6.3.5.3). Catalysed by phosphoribosylformylglycinamidine synthase: purL (JI723_07210).
5. 2-(Formamido)-N1-(5'-phosphoribosyl)acetamidine => Aminoimidazole ribotide. ATP + 2-(Formamido)-N1-(5'-phosphoribosyl)acetamidine <=> ADP + Orthophosphate + Aminoimidazole ribotide (R04208, EC 6.3.3.1). Catalysed by phosphoribosylformylglycinamidine cyclo-ligase: purM (JI723_09200).
6. Aminoimidazole ribotide => 5-Carboxyamino-1-(5-phospho-D-ribosyl)imidazole. ATP + Aminoimidazole ribotide + HCO3- <=> ADP + Orthophosphate + 5-Carboxyamino-1-(5-phospho-D-ribosyl)imidazole (R07404, EC 6.3.4.18). Catalysed by 5-(carboxyamino)imidazole ribonucleotide synthase: purK (JI723_05765).
7. 5-Carboxyamino-1-(5-phospho-D-ribosyl)imidazole <=> 1-(5-Phospho-D-ribosyl)-5-amino-4-imidazolecarboxylate (R07405, EC 5.4.99.18). Catalysed by 5-(carboxyamino)imidazole ribonucleotide mutase: purE (JI723_05770).
8. 1-(5-Phospho-D-ribosyl)-5-amino-4-imidazolecarboxylate <=> 1-(5'-Phosphoribosyl)-5-amino-4-(N-succinocarboxamide)-imidazole. ATP + 1-(5-Phospho-D-ribosyl)-5-amino-4-imidazolecarboxylate + L-Aspartate <=> ADP + Orthophosphate + 1-(5'-Phosphoribosyl)-5-amino-4-(N-succinocarboxamide)-imidazole (R04591, EC 6.3.2.6). Catalysed by phosphoribosylaminoimidazole-succinocarboxamide synthase: purC (JI723_09255).
9. 1-(5'-Phosphoribosyl)-5-amino-4-(N-succinocarboxamide)-imidazole <=> 1-(5'-Phosphoribosyl)-5-amino-4-imidazolecarboxamide. 1-(5'-Phosphoribosyl)-5-amino-4-(N-succinocarboxamide)-imidazole <=> Fumarate + 1-(5'-Phosphoribosyl)-5-amino-4-imidazolecarboxamide (R04559, EC 4.3.2.2). Catalysed by adenylosuccinate lyase: purB (JI723_08950).
10. 1-(5'-Phosphoribosyl)-5-amino-4-imidazolecarboxamide => 1-(5'-Phosphoribosyl)-5-formamido-4-imidazolecarboxamide. 10-Formyltetrahydrofolate + 1-(5'-Phosphoribosyl)-5-amino-4-imidazolecarboxamide <=> Tetrahydrofolate + 1-(5'-Phosphoribosyl)-5-formamido-4-imidazolecarboxamide (R04560, EC 2.1.2.3). Catalysed by phosphoribosylaminoimidazolecarboxamide formyltransferase / IMP cyclohydrolase: purH (JI723_02210).
11. 1-(5'-Phosphoribosyl)-5-formamido-4-imidazolecarboxamide <=> IMP. IMP + H2O <=> 1-(5'-Phosphoribosyl)-5-formamido-4-imidazolecarboxamide (R01127, EC 3.5.4.10). Catalysed by phosphoribosylaminoimidazolecarboxamide formyltransferase / IMP cyclohydrolase: purH.

Guanine ribonucleotide biosynthesis, IMP => GDP,GTP (module M00050, complete in this genome):
1. IMP => Xanthosine 5'-phosphate. IMP + NAD+ + H2O <=> Xanthosine 5'-phosphate + NADH + H+ (R01130, EC 1.1.1.205). Catalysed by IMP dehydrogenase: guaB (JI723_09365).
2. Xanthosine 5'-phosphate => GMP. ATP + Xanthosine 5'-phosphate + Ammonia <=> AMP + Diphosphate + GMP (R01230, EC 6.3.5.2). Catalysed by GMP synthase (glutamine-hydrolysing): guaA (JI723_09370). Alternatively: ATP + Xanthosine 5'-phosphate + L-Glutamine + H2O <=> AMP + Diphosphate + GMP + L-Glutamate (R01231, EC 6.3.5.2). Catalysed by GMP synthase (glutamine-hydrolysing): guaA.
3. GMP <=> GDP. ATP + GMP <=> ADP + GDP (R00332, EC 2.7.4.8). Catalysed by guanylate kinase: gmk (JI723_01715).
4. GDP <=> GTP. ATP + GDP <=> ADP + GTP (R00330, EC 2.7.4.6). Catalysed by nucleoside-diphosphate kinase: ndk (JI723_07365).

Deoxyribonucleotide biosynthesis, ADP/GDP/CDP/UDP => dATP/dGTP/dCTP/dUTP (module M00053, complete in this genome):
1. ADP => dADP. dADP + Thioredoxin disulfide + H2O <=> Thioredoxin + ADP (R02017, EC 1.17.4.1). Catalysed by ribonucleoside-diphosphate reductase alpha chain: nrdA (JI723_08190), nrdE (JI723_15490); ribonucleoside-diphosphate reductase beta chain: nrdB (JI723_08185), nrdF (JI723_15495).
2. dADP <=> dATP. ATP + dADP <=> ADP + dATP (R01137, EC 2.7.4.6). Catalysed by nucleoside-diphosphate kinase: ndk.
3. New starting compound: GDP => dGDP. dGDP + Thioredoxin disulfide + H2O <=> GDP + Thioredoxin (R02019, EC 1.17.4.1). Catalysed by ribonucleoside-diphosphate reductase alpha chain: nrdA, nrdE; ribonucleoside-diphosphate reductase beta chain: nrdB, nrdF.
4. dGDP <=> dGTP. ATP + dGDP <=> ADP + dGTP (R01857, EC 2.7.4.6). Catalysed by nucleoside-diphosphate kinase: ndk.
5. New starting compound: CDP => dCDP. dCDP + Thioredoxin disulfide + H2O <=> Thioredoxin + CDP (R02024, EC 1.17.4.1). Catalysed by ribonucleoside-diphosphate reductase alpha chain: nrdA, nrdE; ribonucleoside-diphosphate reductase beta chain: nrdB, nrdF.
6. dCDP => dCTP. ATP + dCDP <=> ADP + dCTP (R02326, EC 2.7.4.6). Catalysed by nucleoside-diphosphate kinase: ndk.
7. New starting compound: UDP => dUDP. dUDP + Thioredoxin disulfide + H2O <=> Thioredoxin + UDP (R02018, EC 1.17.4.1). Catalysed by ribonucleoside-diphosphate reductase alpha chain: nrdA, nrdE; ribonucleoside-diphosphate reductase beta chain: nrdB, nrdF.
8. dUDP => dUTP. ATP + dUDP <=> ADP + dUTP (R02331, EC 2.7.4.6). Catalysed by nucleoside-diphosphate kinase: ndk.

Adenine ribonucleotide biosynthesis, IMP => ADP,ATP (module M00049, complete in this genome):
1. IMP => N6-(1,2-Dicarboxyethyl)-AMP. Reaction R01135.
2. N6-(1,2-Dicarboxyethyl)-AMP => AMP. N6-(1,2-Dicarboxyethyl)-AMP <=> Fumarate + AMP (R01083, EC 4.3.2.2). Catalysed by adenylosuccinate lyase: purB.
3. AMP <=> ADP. ATP + AMP <=> 2 ADP (R00127, EC 2.7.4.3). Catalysed by adenylate kinase: adk (JI723_05610).
4. ADP <=> ATP. ATP + NDP <=> ADP + Nucleoside triphosphate (R00331, EC 2.7.4.6). Catalysed by nucleoside-diphosphate kinase: ndk.

Adenine ribonucleotide degradation, AMP => Urate (module M00958, partly present):
1. AMP => IMP. Reaction R00181.
2. IMP => Inosine. IMP + H2O <=> Inosine + Orthophosphate (R01126, EC 3.1.3.5). Catalysed by 5'/3'-nucleotidase: surE (JI723_05070).
3. From the substrate of step 1: AMP => Adenosine. AMP + H2O <=> Adenosine + Orthophosphate (R00183, EC 3.1.3.5). Catalysed by 5'/3'-nucleotidase: surE.
4. Adenosine => Inosine. Adenosine + H2O <=> Inosine + Ammonia (R01560, EC 3.5.4.4). Catalysed by adenosine deaminase: add (JI723_10015); purine-nucleoside/S-methyl-5'-thioadenosine phosphorylase / adenosine deaminase: pgeF (JI723_04915).
5. Inosine <=> Hypoxanthine. Inosine + Orthophosphate <=> Hypoxanthine + alpha-D-Ribose 1-phosphate (R01863, EC 2.4.2.1). Catalysed by purine-nucleoside phosphorylase: deoD (JI723_03385); purine-nucleoside/S-methyl-5'-thioadenosine phosphorylase / adenosine deaminase: pgeF.
6. Hypoxanthine => Xanthine. Reaction R01768 or R01769.
7. Xanthine => Urate. Reaction R02103 or R02107.

Guanine ribonucleotide degradation, GMP => Urate (module M00959, partly present):
1. GMP => Guanosine. GMP + H2O <=> Guanosine + Orthophosphate (R01227, EC 3.1.3.5). Catalysed by 5'/3'-nucleotidase: surE.
2. Guanosine <=> Guanine. Guanosine + Orthophosphate <=> Guanine + alpha-D-Ribose 1-phosphate (R02147, EC 2.4.2.1). Catalysed by purine-nucleoside phosphorylase: deoD; purine-nucleoside/S-methyl-5'-thioadenosine phosphorylase / adenosine deaminase: pgeF.
3. Guanine => Xanthine. Reaction R01676.
4. Xanthine => Urate. Reaction R02103 or R02107.

Further reactions:
- 5-Hydroxyisourate => 5-Hydroxy-2-oxo-4-ureido-2,5-dihydro-1H-imidazole-5-carboxylate. 5-Hydroxyisourate + H2O <=> 5-Hydroxy-2-oxo-4-ureido-2,5-dihydro-1H-imidazole-5-carboxylate (R06601, EC 3.5.2.17). Catalysed by 5-hydroxyisourate hydrolase: hiuH (JI723_10545).
- D-Ribose 5-phosphate => 5-Phospho-alpha-D-ribose 1-diphosphate. ATP + D-Ribose 5-phosphate <=> AMP + 5-Phospho-alpha-D-ribose 1-diphosphate (R01049, EC 2.7.6.1). Catalysed by ribose-phosphate pyrophosphokinase: prs (JI723_11200).
- 1-(5'-Phosphoribosyl)-5-amino-4-imidazolecarboxamide <=> 5-Amino-4-imidazolecarboxyamide. 1-(5'-Phosphoribosyl)-5-amino-4-imidazolecarboxamide + Diphosphate <=> 5-Amino-4-imidazolecarboxyamide + 5-Phospho-alpha-D-ribose 1-diphosphate (R04378, EC 2.4.2.7). Catalysed by adenine phosphoribosyltransferase: apt (JI723_05585).
- AMP => Adenine. AMP + H2O <=> Adenine + D-Ribose 5-phosphate (R00182, EC 3.2.2.4). Catalysed by pyrimidine/purine-5'-nucleotide nucleosidase: JI723_15820.
- Hypoxanthine => IMP. IMP + Diphosphate <=> Hypoxanthine + 5-Phospho-alpha-D-ribose 1-diphosphate (R01132, EC 2.4.2.8). Catalysed by hypoxanthine phosphoribosyltransferase: hpt (JI723_05360).
- Adenine <=> Deoxyadenosine. Deoxyadenosine + Orthophosphate <=> Adenine + 2-Deoxy-D-ribose 1-phosphate (R02557, EC 2.4.2.1). Catalysed by purine-nucleoside phosphorylase: deoD.
- dAMP <=> dADP. ATP + dAMP <=> ADP + dADP (R01547, EC 2.7.4.3). Catalysed by adenylate kinase: adk.
- dAMP <=> Deoxyadenosine. dAMP + H2O <=> Deoxyadenosine + Orthophosphate (R02088, EC 3.1.3.5, 3.1.3.89). Catalysed by 5'/3'-nucleotidase: surE; 5'-deoxynucleotidase: yfbR (JI723_08040).
- Deoxyadenosine => Deoxyinosine. Deoxyadenosine + H2O <=> Deoxyinosine + Ammonia (R02556, EC 3.5.4.4). Catalysed by adenosine deaminase: add.
- Deoxyinosine <=> Hypoxanthine. Deoxyinosine + Orthophosphate <=> Hypoxanthine + 2-Deoxy-D-ribose 1-phosphate (R02748, EC 2.4.2.1). Catalysed by purine-nucleoside phosphorylase: deoD.
- AMP <=> Adenine. AMP + Diphosphate <=> Adenine + 5-Phospho-alpha-D-ribose 1-diphosphate (R00190, EC 2.4.2.7). Catalysed by adenine phosphoribosyltransferase: apt.
- Inosine => Hypoxanthine. Inosine + H2O <=> Hypoxanthine + D-Ribose (R01770, EC 3.2.2.2). Catalysed by inosine/uridine nucleosidase: JI723_02835.
- Adenosine <=> Adenine. Adenosine + Orthophosphate <=> Adenine + alpha-D-Ribose 1-phosphate (R01561, EC 2.4.2.1). Catalysed by purine-nucleoside phosphorylase: deoD; purine-nucleoside/S-methyl-5'-thioadenosine phosphorylase / adenosine deaminase: pgeF.
- Xanthine => Xanthosine 5'-phosphate. Xanthosine 5'-phosphate + Diphosphate <=> Xanthine + 5-Phospho-alpha-D-ribose 1-diphosphate (R02142, EC 2.4.2.22, 2.4.2.8). Catalysed by hypoxanthine phosphoribosyltransferase: hpt; xanthine phosphoribosyltransferase: gpt (JI723_04755).
- Xanthosine 5'-phosphate => Xanthosine. Xanthosine 5'-phosphate + H2O <=> Xanthosine + Orthophosphate (R02719, EC 3.1.3.5). Catalysed by 5'/3'-nucleotidase: surE.
- Xanthosine <=> Xanthine. Xanthosine + Orthophosphate <=> Xanthine + alpha-D-Ribose 1-phosphate (R02297, EC 2.4.2.1). Catalysed by purine-nucleoside phosphorylase: deoD.
- Urea => HCO3- + Ammonia. Urea + 2 H2O <=> HCO3- + 2 Ammonia (R13420, EC 3.5.1.5). Catalysed by urease subunit alpha: JI723_07775; urease subunit beta: JI723_07770; urease subunit gamma: JI723_07765.
- Carbamoyl phosphate => HCO3- + Ammonia. ATP + Ammonia + HCO3- <=> ADP + Carbamoyl phosphate + H2O (R00150, EC 2.7.2.2). Catalysed by carbamate kinase: JI723_01105.
- P1,P4-Bis(5'-adenosyl)tetraphosphate => ADP. P1,P4-Bis(5'-adenosyl)tetraphosphate + H2O <=> 2 ADP (R00125, EC 3.6.1.41). Catalysed by bis(5'-nucleosyl)-tetraphosphatase (symmetrical): apaH (JI723_16015).
- ATP => AMP. ATP + H2O <=> AMP + Diphosphate (R00087, EC 3.6.1.9). Catalysed by nucleoside triphosphate diphosphatase: mazG (JI723_05500).
- 3',5'-Cyclic AMP => AMP. 3',5'-Cyclic AMP + H2O <=> AMP (R00191, EC 3.1.4.53). Catalysed by 3',5'-cyclic-AMP phosphodiesterase: cpdA (JI723_16060).
- ATP => dATP. ATP + Formate <=> dATP + CO2 + H2O (R11634, EC 1.1.98.6). Catalysed by ribonucleoside-triphosphate reductase (formate): nrdD (JI723_17975).
- Guanine => GMP. GMP + Diphosphate <=> Guanine + 5-Phospho-alpha-D-ribose 1-diphosphate (R01229, EC 2.4.2.22, 2.4.2.8). Catalysed by hypoxanthine phosphoribosyltransferase: hpt; xanthine phosphoribosyltransferase: gpt.
- dGMP <=> Deoxyguanosine. dGMP + H2O <=> Deoxyguanosine + Orthophosphate (R01968, EC 3.1.3.5, 3.1.3.89). Catalysed by 5'/3'-nucleotidase: surE; 5'-deoxynucleotidase: yfbR.
- dGMP <=> dGDP. ATP + dGMP <=> ADP + dGDP (R02090, EC 2.7.4.8). Catalysed by guanylate kinase: gmk.
- N6-Succino-2-amino-2'-deoxyadenylate => dZMP. N6-Succino-2-amino-2'-deoxyadenylate <=> dZMP + Fumarate (R12851, EC 4.3.2.2). Catalysed by adenylosuccinate lyase: purB.
- dZMP => dZDP. dZMP + ATP <=> dZDP + ADP (R12852, EC 2.7.4.8). Catalysed by guanylate kinase: gmk.
- dZDP => dZTP. dZDP + ATP <=> dZTP + ADP (R12853, EC 2.7.4.6). Catalysed by nucleoside-diphosphate kinase: ndk.
- Deoxyguanosine <=> Guanine. Deoxyguanosine + Orthophosphate <=> Guanine + 2-Deoxy-D-ribose 1-phosphate (R01969, EC 2.4.2.1). Catalysed by purine-nucleoside phosphorylase: deoD.
- dGTP => Deoxyguanosine. dGTP + H2O <=> Deoxyguanosine + Triphosphate (R01856, EC 3.1.5.1). Catalysed by dGTPase: dgt (JI723_05485).
- GTP => GMP. GTP + H2O <=> GMP + Diphosphate (R00426, EC 3.6.1.9). Catalysed by nucleoside triphosphate diphosphatase: mazG.
- GTP => Guanosine 3'-diphosphate 5'-triphosphate. ATP + GTP <=> AMP + Guanosine 3'-diphosphate 5'-triphosphate (R00429, EC 2.7.6.5). Catalysed by GTP pyrophosphokinase: relA (JI723_05495); GTP diphosphokinase / guanosine-3',5'-bis(diphosphate) 3'-diphosphatase: spoT (JI723_01705).
- Guanosine 3'-diphosphate 5'-triphosphate <=> Guanosine 3',5'-bis(diphosphate). Guanosine 3'-diphosphate 5'-triphosphate + H2O <=> Guanosine 3',5'-bis(diphosphate) + Orthophosphate (R03409, EC 3.6.1.11, 3.6.1.40). Catalysed by exopolyphosphatase / guanosine-5'-triphosphate,3'-diphosphate pyrophosphatase: ppx (JI723_09165), gppA (JI723_18750).
- Guanosine 3',5'-bis(diphosphate) <=> GDP. Guanosine 3',5'-bis(diphosphate) + H2O <=> GDP + Diphosphate (R00336, EC 3.1.7.2). Catalysed by GTP diphosphokinase / guanosine-3',5'-bis(diphosphate) 3'-diphosphatase: spoT.
- GTP => dGTP. GTP + Formate <=> dGTP + CO2 + H2O (R11633, EC 1.1.98.6). Catalysed by ribonucleoside-triphosphate reductase (formate): nrdD.
- ITP => IDP. ITP + H2O <=> IDP + Orthophosphate (R00719, EC 3.6.1.73). Catalysed by inosine/xanthosine triphosphatase: yjjX (JI723_03515).
- IDP <=> ITP. ATP + IDP <=> ADP + ITP (R00722, EC 2.7.4.6). Catalysed by nucleoside-diphosphate kinase: ndk.
- ITP => IMP. ITP + H2O <=> IMP + Diphosphate (R00720, EC 3.6.1.66, 3.6.1.8). Catalysed by nucleoside triphosphate diphosphatase: mazG.
- ADP-ribose => D-Ribose 5-phosphate. ADP-ribose + H2O <=> AMP + D-Ribose 5-phosphate (R01054, EC 3.6.1.13, 3.6.1.-). Catalysed by ADP-ribose diphosphatase: nudF (JI723_16065); ADP compounds hydrolase: nudE (JI723_00440).
- alpha-D-Ribose 1-phosphate <=> D-Ribose 5-phosphate (R01057, EC 5.4.2.2, 5.4.2.7). Catalysed by phosphoglucomutase: pgm (JI723_13755); phosphopentomutase: deoB (JI723_03380).
- dIDP <=> dITP. ATP + dIDP <=> ADP + dITP (R03530, EC 2.7.4.6). Catalysed by nucleoside-diphosphate kinase: ndk.
- 3'-AMP => Adenosine. 3'-AMP + H2O <=> Adenosine + Orthophosphate (R01562, EC 3.1.3.6). Catalysed by 5'/3'-nucleotidase: surE.
- Guanosine 3'-phosphate => Guanosine. Guanosine 3'-phosphate + H2O <=> Guanosine + Orthophosphate (R02148, EC 3.1.3.6). Catalysed by 5'/3'-nucleotidase: surE.
- Sulfate => Adenylyl sulfate. ATP + Sulfate <=> Diphosphate + Adenylyl sulfate (R00529, EC 2.7.7.4). Catalysed by sulfate adenylyltransferase subunit 1: cysN (JI723_05040); sulfate adenylyltransferase subunit 2: cysD (JI723_05035).
- Adenylyl sulfate => 3'-Phosphoadenylyl sulfate. ATP + Adenylyl sulfate <=> ADP + 3'-Phosphoadenylyl sulfate (R00509, EC 2.7.1.25). Catalysed by adenylylsulfate kinase: cysC (JI723_05045).

Modules complete in this genome:
- De novo purine biosynthesis, PRPP + glutamine => IMP (M00048)
- Adenine ribonucleotide biosynthesis, IMP => ADP,ATP (M00049)
- Guanine ribonucleotide biosynthesis, IMP => GDP,GTP (M00050)
- Deoxyribonucleotide biosynthesis, ADP/GDP/CDP/UDP => dATP/dGTP/dCTP/dUTP (M00053)
- PRPP biosynthesis, ribose-5P => PRPP (M00005)
